leucopelargonidin and leucocyanidin biosynthesis

Organism: Zea mays CML247
Source: MaizeGDB_E2P2_CML247 E2P2 pathway table (computationally predicted pathway/genome database)

Reactions in order:
1. (+)-dihydrokaempferol + NADPH + dioxygen => (+)-taxifolin + NADP+ + H2O (EC 1.14.13.21; RXN-525)
   no enzyme is linked to this step in the database
2. (2S)-eriodictyol + dioxygen + 2-oxoglutarate => (+)-taxifolin + CO2 + succinate (EC 1.14.11.9; RXN-7775)
   enzyme: flavanone 3-dioxygenase, encoded by Zm00023ab002110, Zm00023ab022650, Zm00023ab040770, Zm00023ab043190, Zm00023ab069140, Zm00023ab069170, Zm00023ab069610, Zm00023ab071040, Zm00023ab075050, Zm00023ab167440, Zm00023ab180770, Zm00023ab206430, Zm00023ab263500, Zm00023ab290400, Zm00023ab440610, Zm00023ab440690, Zm00023ab444790
3. (+)-taxifolin + NADPH + 2 H+ => (2R,3S,4S)-leucocyanidin + NADP+ (EC 1.1.1.219; RXN-600)
   enzyme: dihydroflavanol 4-reductase, encoded by Zm00023ab036760, Zm00023ab039500, Zm00023ab163260, Zm00023ab231470, Zm00023ab369860, Zm00023ab399380, Zm00023ab444270
   follows step 1
4. (+)-dihydrokaempferol + NADPH + H+ => (2R,3S,4S)-leucopelargonidin + NADP+ (EC 1.1.1.219; DIHYDROKAEMPFEROL-4-REDUCTASE-RXN)
   no enzyme is linked to this step in the database

Genes (24): Zm00023ab002110, Zm00023ab022650, Zm00023ab040770, Zm00023ab043190, Zm00023ab069140, Zm00023ab069170, Zm00023ab069610, Zm00023ab071040, Zm00023ab075050, Zm00023ab167440, Zm00023ab180770, Zm00023ab206430, Zm00023ab263500, Zm00023ab290400, Zm00023ab440610, Zm00023ab440690, Zm00023ab444790, Zm00023ab036760, Zm00023ab039500, Zm00023ab163260, Zm00023ab231470, Zm00023ab369860, Zm00023ab399380, Zm00023ab444270

Identifier: PWY1F-823
Pathway class: Leucoanthocyanidin (flavan-3,4-diols) Biosynthesis
Linked pathways: proanthocyanidins biosynthesis from flavanols -> anthocyanin biosynthesis; (2R,3S,4S)-leucocyanidin -> proanthocyanidins biosynthesis from flavanols -> anthocyanin biosynthesis; (2R,3S,4S)-leucopelargonidin -> proanthocyanidins biosynthesis from flavanols -> anthocyanin biosynthesis; (+)-dihydrokaempferol -> flavonoid biosynthesis; (2S)-naringenin -> flavonoid biosynthesis
Evidence in the reference record: experimental
References: PMID 12828368, 12435592, 15720617, 11402179, 11287230, 10504566, 10536025, 8223617, 8685272, 11030432

Summary (from the reference record of this pathway):
General background: Leucoanthocyanidins such as leucopelargonidin and leucocyanidin are colorless intermediates in the biosynthetic course to build up the corresponding colored anthocyanins (anthocyanin biosynthesis) [PMID 12828368]. Leucoanthocyanidins are compounds at a branch-point embedded in that metabolic sequence. They either can be oxidized to form anthocyanins or can be reduced to serve as precursors for catechins and proanthocyanins (proanthocyanidins biosynthesis from flavanols) [PMID 12435592] [PMID 15720617]. As such leucoanthocyanidins represent an important regulatory point to feed a range of flavonoid subclasses of diverse biological properties [PMID 11402179]. Flavonoids are extensively modified by a number of reactions such as hydroxylation, methylation, glycosylation and acylation. The hydroxylation of the flavonoid B-ring at the 3',4' or 5' position leads to a variety of flavonoids contributing to different colors of flowers and seeds [PMID 11287230]. The monohydroxylated leucopelargonidin and the dihydroxylated leucocyanidin give rise to anthocyanins adding red/pink colors to a broad variety of plants, including Arabidopsis thaliana [PMID 10504566] [PMID 10536025]. About the pathway: Leucopelargonidin and leucocyanidin derive from dihydrokaempferol and dihydroquercetin, respectively which, in turn are either formed by a Fe2+/oxoglutarate-dependent hydroxylation of naringenin to generate dihydrokaempferol and eriodictyol to make dihydroquercetin [PMID 8223617] [PMID 8685272] or a cytochrome P450-dependent monooxygenase (flavonoid 3'hydroxylase) which hydroxylates dihydrokaempferol to form dihydroquercetin [PMID 11030432]. The discernible step in the biosynthetic route towards leucoanthocyanidins is the stereospecific reduction of (2R,3R)-dihydroflavonols carried out by dihydroflavonol 4-reductase. The enzyme exhibits a pronounced substrate specificity which determines a visible pattern of anthocyanins, catechins and proanthocyanidins indicative for certain species [PMID 12435592]. The lack of the B-ring modifying enzyme flavonoid 3',5'-hydroxylase catalyzing the formation of 3',4',5'-pentahydroxylated compounds and derivatives thereof (e.g. dihydromyricetin) in Arabidopsis [PMID 10536025] prevents the biosynthesis of the glucosylated anthocyanidins delphinidin, petunidin and malvidin, contributing to the blue/violet colors in plants (compare leucodelphinidin biosynthesis).
